Organism: Erythrobacter litoralis HTCC2594. Proteins placed by automatic annotation (unreviewed entries).

Member: 7-carboxy-7-deazaguanine synthase (EC 4.3.99.3). Genes: queE (ELI_01280, Q2ND93)
  6-carboxy-5,6,7,8-tetrahydropterin + H(+) = 7-carboxy-7-carbaguanine + NH4(+) [RHEA:27974]

Pathway: 7-cyano-7-deazaguanine biosynthesis (purine metabolism) in Erythrobacter litoralis HTCC2594.
